DNA replication in Pedobacter nyackensis

Class: Genetic information processing. Proteins placed by automatic annotation (unreviewed entries).

Member: ribonucleoside-diphosphate reductase (EC 1.17.4.1). Genes: SAMN04488101_116115 (A0A1W2EV21), SAMN04488101_116116 (A0A1W2EWJ2)
  a 2'-deoxyribonucleoside 5'-diphosphate + [thioredoxin]-disulfide + H2O = a ribonucleoside 5'-diphosphate + [thioredoxin]-dithiol [RHEA:23252]
